# Tyrosine metabolism - Mycobacterium adipatum
KEGG pathway madi00350
Organism: Mycobacterium adipatum (Prokaryotes > Bacteria > Actinomycetota > Mycobacterium)
Projected from a reference pathway through KEGG orthologs, so not all of it need apply to this organism.
Only part of this genome's gene assignments is listed here.
Class: Metabolism > Amino acid metabolism

## Reactions
* L-Tyrosine <=> 3-(4-Hydroxyphenyl)pyruvate. L-Tyrosine + 2-Oxoglutarate <=> 3-(4-Hydroxyphenyl)pyruvate + L-Glutamate (R00734, EC 2.6.1.9). Catalysed by histidinol-phosphate aminotransferase: A7U43_04985, A7U43_13335, A7U43_17020.
* Homogentisate => 4-Maleylacetoacetate. Homogentisate + Oxygen <=> 4-Maleylacetoacetate (R02519, EC 1.13.11.5). Catalysed by homogentisate 1,2-dioxygenase: A7U43_22190.
* 3,4-Dihydroxyphenylacetate => Homovanillate. S-Adenosyl-L-methionine + 3,4-Dihydroxyphenylacetate <=> S-Adenosyl-L-homocysteine + Homovanillate (R03304, EC 2.1.1.6). Catalysed by catechol O-methyltransferase: A7U43_14600.
* Tyramine => 4-Hydroxyphenylacetaldehyde. Tyramine + H2O + Oxygen <=> 4-Hydroxyphenylacetaldehyde + Ammonia + Hydrogen peroxide (R02382, EC 1.4.3.21, 1.4.3.4). Catalysed by monoamine oxidase: A7U43_05140, A7U43_22360; primary-amine oxidase: A7U43_16485, tynA (A7U43_19780).
* 4-Hydroxyphenylacetaldehyde => 4-Hydroxyphenylethanol. 4-Hydroxyphenylethanol + NAD+ <=> 4-Hydroxyphenylacetaldehyde + NADH + H+ (R04304, EC 1.1.1.90). Catalysed by aryl-alcohol dehydrogenase: A7U43_22370.
* Succinate semialdehyde => Succinate. Succinate semialdehyde + NAD+ + H2O <=> Succinate + NADH + H+ (R00713, EC 1.2.1.16). Catalysed by succinate-semialdehyde dehydrogenase / glutarate-semialdehyde dehydrogenase: A7U43_07125, A7U43_24480, A7U43_25505.
* Succinate semialdehyde => Succinate. Succinate semialdehyde + NADP+ + H2O <=> Succinate + NADPH + H+ (R00714, EC 1.2.1.16, 1.2.1.79). Catalysed by succinate-semialdehyde dehydrogenase / glutarate-semialdehyde dehydrogenase: A7U43_07125, A7U43_24480, A7U43_25505.
* Dopamine => 3,4-Dihydroxyphenylacetaldehyde. Dopamine + H2O + Oxygen <=> 3,4-Dihydroxyphenylacetaldehyde + Ammonia + Hydrogen peroxide (R04300, EC 1.4.3.21, 1.4.3.4). Catalysed by monoamine oxidase: A7U43_05140, A7U43_22360; primary-amine oxidase: A7U43_16485, tynA.
* Dopamine => 3-Methoxytyramine. S-Adenosyl-L-methionine + Dopamine <=> S-Adenosyl-L-homocysteine + 3-Methoxytyramine (R04301, EC 2.1.1.6). Catalysed by catechol O-methyltransferase: A7U43_14600.
* 3-Methoxytyramine => 3-Methoxy-4-hydroxyphenylacetaldehyde. 3-Methoxytyramine + H2O + Oxygen <=> 3-Methoxy-4-hydroxyphenylacetaldehyde + Hydrogen peroxide + Ammonia (R04890, EC 1.4.3.4). Catalysed by monoamine oxidase: A7U43_05140, A7U43_22360.
* L-Noradrenaline => 3,4-Dihydroxymandelaldehyde. L-Noradrenaline + H2O + Oxygen <=> 3,4-Dihydroxymandelaldehyde + Ammonia + Hydrogen peroxide (R02532, EC 1.4.3.4). Catalysed by monoamine oxidase: A7U43_05140, A7U43_22360.
* 3,4-Dihydroxymandelate <=> 3-Methoxy-4-hydroxymandelate. S-Adenosyl-L-methionine + 3,4-Dihydroxymandelate <=> S-Adenosyl-L-homocysteine + 3-Methoxy-4-hydroxymandelate (R04887, EC 2.1.1.6). Catalysed by catechol O-methyltransferase: A7U43_14600.
* L-Noradrenaline => L-Normetanephrine. S-Adenosyl-L-methionine + L-Noradrenaline <=> S-Adenosyl-L-homocysteine + L-Normetanephrine (R02534, EC 2.1.1.6). Catalysed by catechol O-methyltransferase: A7U43_14600.
* L-Normetanephrine => 3-Methoxy-4-hydroxyphenylglycolaldehyde. L-Normetanephrine + H2O + Oxygen <=> 3-Methoxy-4-hydroxyphenylglycolaldehyde + Ammonia + Hydrogen peroxide (R04893, EC 1.4.3.4). Catalysed by monoamine oxidase: A7U43_05140, A7U43_22360.
* L-Adrenaline => 3,4-Dihydroxymandelaldehyde. L-Adrenaline + H2O + Oxygen <=> 3,4-Dihydroxymandelaldehyde + Methylamine + Hydrogen peroxide (R02919, EC 1.4.3.4). Catalysed by monoamine oxidase: A7U43_05140, A7U43_22360.
* L-Adrenaline => L-Metanephrine. S-Adenosyl-L-methionine + L-Adrenaline <=> S-Adenosyl-L-homocysteine + L-Metanephrine (R02920, EC 2.1.1.6). Catalysed by catechol O-methyltransferase: A7U43_14600.
* L-Metanephrine => 3-Methoxy-4-hydroxyphenylglycolaldehyde. L-Metanephrine + H2O + Oxygen <=> 3-Methoxy-4-hydroxyphenylglycolaldehyde + Hydrogen peroxide + Methylamine (R04894, EC 1.4.3.4). Catalysed by monoamine oxidase: A7U43_05140, A7U43_22360.
* 3,4-Dihydroxyphenylethyleneglycol <=> 3,4-Dihydroxymandelaldehyde. 3,4-Dihydroxyphenylethyleneglycol + NAD+ <=> 3,4-Dihydroxymandelaldehyde + NADH + H+ (R04880, EC 1.1.1.1). Catalysed by S-(hydroxymethyl)glutathione dehydrogenase / alcohol dehydrogenase: A7U43_01440, A7U43_07350; alcohol dehydrogenase, propanol-preferring: A7U43_10390.
* 3,4-Dihydroxyphenylethyleneglycol => 3-Methoxy-4-hydroxyphenylethyleneglycol. S-Adenosyl-L-methionine + 3,4-Dihydroxyphenylethyleneglycol <=> S-Adenosyl-L-homocysteine + 3-Methoxy-4-hydroxyphenylethyleneglycol (R04881, EC 2.1.1.6). Catalysed by catechol O-methyltransferase: A7U43_14600.
